7,8-dihydroneopterin triphosphate biosynthesis in Catellatospora chokoriensis

Class: Cofactor biosynthesis. Proteins placed by automatic annotation (unreviewed entries).

Sub-pathway: 7,8-dihydroneopterin triphosphate from GTP
Step 1 of 1: GTP cyclohydrolase I (EC 3.5.4.16). Genes: folE (Cch02nite_62760, A0A8J3NUA1)
  GTP + H2O = 7,8-dihydroneopterin 3'-triphosphate + formate + H(+) [RHEA:17473]
